Glutathione biosynthesis in Pyricularia grisea

Class: Sulfur metabolism. Proteins placed by automatic annotation (unreviewed entries).

Sub-pathway: glutathione from L-cysteine and L-glutamate
Step 1 of 2: glutamate--cysteine ligase (EC 6.3.2.2). Genes: PgNI_07747 (A0A6P8B246)
  L-cysteine + L-glutamate + ATP = gamma-L-glutamyl-L-cysteine + ADP + phosphate + H(+) [RHEA:13285]
Step 2 of 2: glutathione synthase (EC 6.3.2.3). Genes: PgNI_00863 (A0A6P8BMX4)
  gamma-L-glutamyl-L-cysteine + glycine + ATP = glutathione + ADP + phosphate + H(+) [RHEA:13557]

Not placed at a step:
Other members. Genes: PgNI_04277 (A0A6P8BBK3)
